Organism: Streptomyces silvensis. Proteins placed by automatic annotation (unreviewed entries).

Other members. Genes: AT728_08545 (A0A0W7X3P0)

Pathway: acetoin degradation (ketone degradation) in Streptomyces silvensis.
